# SNARE interactions in vesicular transport - Phyllopteryx taeniolatus (common seadragon)
KEGG pathway ptao04130
Organism: Phyllopteryx taeniolatus (common seadragon) (Eukaryotes > Animals > Fishes > other Teleostei)
Projected from a reference pathway through KEGG orthologs, so not all of it need apply to this organism.
Class: Genetic Information Processing > Folding, sorting and degradation

## Interactions and regulation (reference wiring, genes placed by orthology)
* Key: -> activation, -| inhibition, => induced expression, =| repressed expression, --- binding, -+- dissociation, ..> indirect effect, -/- lost interaction, ... state change.
* vamp2 group (vamp2, vamp3, 133479698 [VAMP1], 133470994 [VAMP2]) -> the complex of 133487920 [SNAP23] + stx1a group (stx1a, stx1b, stx2b, stx3b, stx4, 133477385 [STX1B_2_3], 133490163 [STX1B_2_3])
* vamp4 -> the complex of 133487920 [SNAP23] + stx1a group
* vamp4 -> the complex of stx16 + stx6 + vti1a/vti1b
* ykt6 -> the complex of vti1a/vti1b + stx8 + stx7l
* bet1/bet1l -> the complex of sec22bb/sec22ba + gosr2 + stx5a
* sec22bb/sec22ba -> the complex of bnip1a + use1 + stx18

## Genes
* stx1a (133482419): syntaxin-1A isoform X1 [K04560]
* stx1b (133466454): syntaxin-1B isoform X1 [K08486]
* stx2b (133475643): syntaxin-2 isoform X1 [K08486]
* 133477385: syntaxin-3-like isoform X1 [K08486]
* stx3b (133484478): syntaxin 3b isoform X1 [K08486]
* 133490163: syntaxin-2-like isoform X1 [K08486]
* stx11b.1 (133467981): syntaxin-11b.1 [K08487]
* 133468703: syntaxin-11-like [K08487]
* stx19 (133486425): syntaxin-19 [K08487]
* stx11a (133487876): syntaxin-11a [K08487]
* stx7l (133468213): syntaxin-7 isoform X1 [K08488]
* stx16 (133484136): syntaxin-16 isoform X1 [K08489]
* stx5a (133484886): syntaxin-5a isoform X1 [K08490]
* stx17 (133478998): syntaxin-17 [K08491]
* stx18 (133484000): syntaxin-18 [K08492]
* vti1a (133469212): vesicle transport through interaction with t-SNAREs homolog 1A isoform X1 [K08493]
* vti1b (133487700): vesicle transport through interaction with t-SNAREs homolog 1B isoform X1 [K08493]
* gosr1 (133482502): Golgi SNAP receptor complex member 1 [K08495]
* gosr2 (133465931): Golgi SNAP receptor complex member 2 [K08496]
* bnip1a (133484972): vesicle transport protein SEC20 isoform X1 [K08497]
* stx6 (133480486): syntaxin-6 [K08498]
* stx8 (133477174): syntaxin-8 [K08501]
* bet1 (133470635): BET1 homolog [K08504]
* bet1l (133477851): BET1-like protein [K08504]
* use1 (133480285): vesicle transport protein USE1 isoform X1 [K08507]
* 133487920: synaptosomal-associated protein 23-like isoform X1 [K08508]
* snap29 (133475128): synaptosomal-associated protein 29 isoform X1 [K08509]
* 133479698: synaptobrevin-like [K08510]
* si:ch73-234b20.5 (133465219): vesicle-associated membrane protein 8 [K08512]
* vamp8 (133474743): vesicle-associated membrane protein 8 [K08512]
* vamp4 (133480663): vesicle-associated membrane protein 4 isoform X1 [K08513]
* vamp5 (133474742): vesicle-associated membrane protein 5 isoform X1 [K08514]
* vamp7 (133484441): vesicle-associated membrane protein 7 [K08515]
* ykt6 (133475116): synaptobrevin homolog YKT6 [K08516]
* sec22bb (133480489): vesicle-trafficking protein SEC22b-B [K08517]
* sec22ba (133489542): vesicle-trafficking protein SEC22b-A [K08517]
* stx4 (133469299): syntaxin-4 isoform X1 [K13502]
* vamp2 (133466796): vesicle-associated membrane protein 2 [K13504]
* 133470994: vesicle-associated membrane protein 2-like [K13504]
* vamp3 (133483821): vesicle-associated membrane protein 3 [K13505]
